EMBL GEMs Neisseria arctica KH1503: Glycerophospholipid metabolism
Organism: Neisseria arctica KH1503
153 reactions and 20 genes.
The model file names no subsystems; reactions are grouped by the subsystem or pathway that their identifiers have in BiGG, VMH, KEGG or MetaCyc, so a group may be only a fragment of its pathway.

- 2-Acyl-sn-glycero-3-phosphoethanolamine (n-C14:0) + ATP + Tetradecanoate (n-C14:0) → AMP + Phosphatidylethanolamine (ditetradecanoyl, n-C14:0) + Diphosphate in the cytosol. 2-acyl-glycerophospho-ethanolamine acyltransferase (n-C14:0), encoded by WP_047761253.1.
- 2-Acyl-sn-glycero-3-phosphoethanolamine (n-C14:1) + ATP + Tetradecenoate (n-C14:1) → AMP + Phosphatidylethanolamine (ditetradec-7-enoyl, n-C14:1) + Diphosphate in the cytosol. 2-acyl-glycerophospho-ethanolamine acyltransferase (n-C14:1), encoded by WP_047761253.1.
- 2-Acyl-sn-glycero-3-phosphoethanolamine (n-C16:0) + ATP + Hexadecanoate (n-C16:0) → AMP + Phosphatidylethanolamine (dihexadecanoyl, n-C16:0) + Diphosphate in the cytosol. 2-acyl-glycerophospho-ethanolamine acyltransferase (n-C16:0) (EC 2.3.1.40), encoded by WP_047761253.1.
- 2-Acyl-sn-glycero-3-phosphoethanolamine (n-C16:1) + ATP + Hexadecenoate (n-C16:1) → AMP + Phosphatidylethanolamine (dihexadec-9enoyl, n-C16:1) + Diphosphate in the cytosol. 2-acyl-glycerophospho-ethanolamine acyltransferase (n-C16:1), encoded by WP_047761253.1.
- 2-Acyl-sn-glycero-3-phosphoethanolamine (n-C18:0) + ATP + Octadecanoate (n-C18:0) → AMP + Phosphatidylethanolamine (dioctadecanoyl, n-C18:0) + Diphosphate in the cytosol. 2-acyl-glycerophospho-ethanolamine acyltransferase (n-C18:0) (EC 2.3.1.40), encoded by WP_047761253.1.
- 2-Acyl-sn-glycero-3-phosphoethanolamine (n-C18:1) + ATP + Octadecenoate (n-C18:1) → AMP + Phosphatidylethanolamine (dioctadec-11-enoyl, n-C18:1) + Diphosphate in the cytosol. 2-acyl-glycerophospho-ethanolamine acyltransferase (n-C18:1), encoded by WP_047761253.1.
- 2-Acyl-sn-glycero-3-phosphoglycerol (n-C14:0) + ATP + Tetradecanoate (n-C14:0) → AMP + Phosphatidylglycerol (ditetradecanoyl, n-C14:0) + Diphosphate in the cytosol. 2-acyl-glycerophospho-glycerol acyltransferase (n-C14:0), encoded by WP_047761253.1.
- 2-Acyl-sn-glycero-3-phosphoglycerol (n-C14:1) + ATP + Tetradecenoate (n-C14:1) → AMP + Phosphatidylglycerol (ditetradec-7-enoyl, n-C14:1) + Diphosphate in the cytosol. 2-acyl-glycerophospho-glycerol acyltransferase (n-C14:1), encoded by WP_047761253.1.
- 2-Acyl-sn-glycero-3-phosphoglycerol (n-C16:0) + ATP + Hexadecanoate (n-C16:0) → AMP + Phosphatidylglycerol (dihexadecanoyl, n-C16:0) + Diphosphate in the cytosol. 2-acyl-glycerophospho-glycerol acyltransferase (n-C16:0), encoded by WP_047761253.1.
- 2-Acyl-sn-glycero-3-phosphoglycerol (n-C16:1) + ATP + Hexadecenoate (n-C16:1) → AMP + Phosphatidylglycerol (dihexadec-9-enoyl, n-C16:1) + Diphosphate in the cytosol. 2-acyl-glycerophospho-glycerol acyltransferase (n-C16:1), encoded by WP_047761253.1.
- 2-Acyl-sn-glycero-3-phosphoglycerol (n-C18:0) + ATP + Octadecanoate (n-C18:0) → AMP + Phosphatidylglycerol (dioctadecanoyl, n-C18:0) + Diphosphate in the cytosol. 2-acyl-glycerophospho-glycerol acyltransferase (n-C18:0), encoded by WP_047761253.1.
- 2-Acyl-sn-glycero-3-phosphoglycerol (n-C18:1) + ATP + Octadecenoate (n-C18:1) → AMP + Phosphatidylglycerol (dioctadec-11-enoyl, n-C18:1) + Diphosphate in the cytosol. 2-acyl-glycerophospho-glycerol acyltransferase (n-C18:1), encoded by WP_047761253.1.
- Dodecanoyl-ACP (n-C12:0ACP) + H+ + Phosphate → Acyl carrier protein + Dodecanoly-phosphate (n-C12:0) in the cytosol. Acyl-(acyl carrier protein):phosphate acyltransferase (C12:0), encoded by WP_047761092.1 or (WP_047759914.1 and WP_047761092.1).
- Dodecanoly-phosphate (n-C12:0) + Glycerol 3-phosphate → 1-dodecanoyl-sn-glycerol 3-phosphate + H+ + Phosphate in the cytosol. Acyl-phosphate:glycerol-3-phosphate acyltransferase (C12:0), encoded by WP_047761798.1.
- 1-dodecanoyl-sn-glycerol 3-phosphate + Dodecanoyl-ACP (n-C12:0ACP) → Acyl carrier protein + 1,2-didodecanoyl-sn-glycerol 3-phosphate in the cytosol. 1-tetradecanoyl-sn-glycerol 3-phosphate O-acyltransferase (n-C12:0) (EC 2.3.1.51), encoded by WP_047760212.1 or WP_047760654.1 or WP_047761177.1 or WP_047761535.1.
- CTP + H+ + 1,2-didodecanoyl-sn-glycerol 3-phosphate → CDP-1,2-didodecanoylglycerol + Diphosphate in the cytosol. CDP-diacylglycerol synthetase (n-C12:0) (EC 2.7.7.41), encoded by WP_047761052.1.
- CDP-1,2-didodecanoylglycerol + Glycerol 3-phosphate → CMP + H+ + Phosphatidylglycerophosphate (didodecanoyl, n-C12:0) in the cytosol. Phosphatidylglycerol synthase (n-C12:0) (EC 2.7.8.5), encoded by WP_047760740.1.
- H2O + Phosphatidylglycerophosphate (didodecanoyl, n-C12:0) → Phosphatidylglycerol (didodecanoyl, n-C12:0) + Phosphate in the cytosol. Phosphatidylglycerol phosphate phosphatase (n-C14:0) (EC 3.1.3.27), encoded by WP_047761444.1.
- CDP-1,2-didodecanoylglycerol + L-Serine → CMP + H+ + Phosphatidylserine (didodecanoyl, n-C12:0) in the cytosol. Phosphatidylserine syntase (n-C12:0) (EC 2.7.8.8), encoded by WP_047761405.1.
- H+ + Phosphatidylserine (didodecanoyl, n-C12:0) → CO2 + Phosphatidylethanolamine (didodecanoyl, n-C12:0) in the cytosol. Phosphatidylserine decarboxylase (n-C12:0) (EC 4.1.1.65), encoded by WP_047760376.1.
- H+ + Myristoyl-ACP (n-C14:0ACP) + Phosphate → Acyl carrier protein + Tetradecanoyl-phosphate (n-C14:0) in the cytosol. Acyl-(acyl carrier protein):phosphate acyltransferase (C14:0), encoded by WP_047761092.1 or (WP_047759914.1 and WP_047761092.1).
- Glycerol 3-phosphate + Tetradecanoyl-phosphate (n-C14:0) → 1-tetradecanoyl-sn-glycerol 3-phosphate + H+ + Phosphate in the cytosol. Acyl-phosphate:glycerol-3-phosphate acyltransferase (C14:0), encoded by WP_047761798.1.
- 1-tetradecanoyl-sn-glycerol 3-phosphate + Myristoyl-ACP (n-C14:0ACP) → Acyl carrier protein + 1,2-ditetradecanoyl-sn-glycerol 3-phosphate in the cytosol. 1-tetradecanoyl-sn-glycerol 3-phosphate O-acyltransferase (n-C14:0) (EC 2.3.1.51), encoded by WP_047760212.1 or WP_047760654.1 or WP_047761177.1 or WP_047761535.1.
- CTP + H+ + 1,2-ditetradecanoyl-sn-glycerol 3-phosphate → CDP-1,2-ditetradecanoylglycerol + Diphosphate in the cytosol. CDP-diacylglycerol synthetase (n-C14:0) (EC 2.7.7.41), no gene assigned.
- CDP-1,2-ditetradecanoylglycerol + Glycerol 3-phosphate → CMP + H+ + Phosphatidylglycerophosphate (ditetradecanoyl, n-C14:0) in the cytosol. Phosphatidylglycerol synthase (n-C14:0), encoded by WP_047760740.1.
- H2O + Phosphatidylglycerophosphate (ditetradecanoyl, n-C14:0) → Phosphatidylglycerol (ditetradecanoyl, n-C14:0) + Phosphate in the cytosol. Phosphatidylglycerol phosphate phosphatase (n-C14:0), encoded by WP_047761444.1.
- H2O + 1,2-ditetradecanoyl-sn-glycerol 3-phosphate → 1,2-Diacyl-sn-glycerol (ditetradecanoyl, n-C14:0) + Phosphate in the cytosol. Phosphatidate phosphatase (n-C14:0), no gene assigned.
- 1,2-Diacyl-sn-glycerol (ditetradecanoyl, n-C14:0) + ATP → ADP + H+ + 1,2-ditetradecanoyl-sn-glycerol 3-phosphate in the cytosol. Diacylglycerol kinase (n-C14:0), encoded by WP_047761316.1.
- H+ + Phosphate + Cis-tetradec-7-enoyl-[acyl-carrier protein] (n-C14:1) → Acyl carrier protein + Tetradecanoyl-phosphate (n-C14:1) in the cytosol. Acyl-(acyl carrier protein):phosphate acyltransferase (C14:1), encoded by WP_047761092.1 or (WP_047759914.1 and WP_047761092.1).
- Glycerol 3-phosphate + Tetradecanoyl-phosphate (n-C14:1) → 1-tetradec-7-enoyl-sn-glycerol 3-phosphate + H+ + Phosphate in the cytosol. Acyl-phosphate:glycerol-3-phosphate acyltransferase (C14:1), encoded by WP_047761798.1.
- 1-tetradec-7-enoyl-sn-glycerol 3-phosphate + Cis-tetradec-7-enoyl-[acyl-carrier protein] (n-C14:1) → Acyl carrier protein + 1,2-ditetradec-7-enoyl-sn-glycerol 3-phosphate in the cytosol. 1-tetradec-7-enoyl-sn-glycerol 3-phosphate O-acyltransferase (n-C14:1) (EC 2.3.1.51), encoded by WP_047760212.1 or WP_047760654.1 or WP_047761177.1.
- CTP + H+ + 1,2-ditetradec-7-enoyl-sn-glycerol 3-phosphate → CDP-1,2-ditetradec-7-enoylglycerol + Diphosphate in the cytosol. CDP-diacylglycerol synthetase (n-C14:1) (EC 2.7.7.41), no gene assigned.
- CDP-1,2-ditetradec-7-enoylglycerol + Glycerol 3-phosphate → CMP + H+ + Phosphatidylglycerophosphate (ditetradec-7-enoyl, n-C14:1) in the cytosol. Phosphatidylglycerol synthase (n-C14:1), encoded by WP_047760740.1.
- H2O + Phosphatidylglycerophosphate (ditetradec-7-enoyl, n-C14:1) → Phosphatidylglycerol (ditetradec-7-enoyl, n-C14:1) + Phosphate in the cytosol. Phosphatidylglycerol phosphate phosphatase (n-C14:1), encoded by WP_047761444.1.
- H2O + 1,2-ditetradec-7-enoyl-sn-glycerol 3-phosphate → 1,2-Diacyl-sn-glycerol (ditetradec-7-enoyl, n-C14:1) + Phosphate in the cytosol. Phosphatidate phosphatase (n-C14:1), no gene assigned.
- 1,2-Diacyl-sn-glycerol (ditetradec-7-enoyl, n-C14:1) + ATP → ADP + H+ + 1,2-ditetradec-7-enoyl-sn-glycerol 3-phosphate in the cytosol. Diacylglycerol kinase (n-C14:1), encoded by WP_047761316.1.
- H+ + Palmitoyl-ACP (n-C16:0ACP) + Phosphate → Acyl carrier protein + Hexadecanoyl-phosphate (n-C16:0) in the cytosol. Acyl-(acyl carrier protein):phosphate acyltransferase (C16:0), encoded by WP_047761092.1 or (WP_047759914.1 and WP_047761092.1).
- Glycerol 3-phosphate + Hexadecanoyl-phosphate (n-C16:0) → 1-hexadecanoyl-sn-glycerol 3-phosphate + H+ + Phosphate in the cytosol. Acyl-phosphate:glycerol-3-phosphate acyltransferase (C16:0), encoded by WP_047761798.1.
- 1-hexadecanoyl-sn-glycerol 3-phosphate + Palmitoyl-ACP (n-C16:0ACP) → Acyl carrier protein + 1,2-dihexadecanoyl-sn-glycerol 3-phosphate in the cytosol. 1-hexadecanoyl-sn-glycerol 3-phosphate O-acyltransferase (n-C16:0) (EC 2.3.1.51), encoded by WP_047760212.1 or WP_047760654.1 or WP_047761177.1 or WP_047761535.1.
- CTP + H+ + 1,2-dihexadecanoyl-sn-glycerol 3-phosphate → CDP-1,2-dihexadecanoylglycerol + Diphosphate in the cytosol. CDP-diacylglycerol synthetase (n-C16:0) (EC 2.7.7.41), encoded by WP_047761052.1.
- CDP-1,2-dihexadecanoylglycerol + Myo-Inositol → CMP + H+ + Phosphatidyl 1D myo inositol in the cytosol. CDPPT160, no gene assigned.
- CDP-1,2-dihexadecanoylglycerol + Glycerol 3-phosphate → CMP + H+ + Phosphatidylglycerophosphate (dihexadecanoyl, n-C16:0) in the cytosol. Phosphatidylglycerol synthase (n-C16:0) (EC 2.7.8.5), encoded by WP_047760740.1.
- H2O + Phosphatidylglycerophosphate (dihexadecanoyl, n-C16:0) → Phosphatidylglycerol (dihexadecanoyl, n-C16:0) + Phosphate in the cytosol. Phosphatidylglycerol phosphate phosphatase (n-C16:0) (EC 3.1.3.27), encoded by WP_047761444.1.
- CDP-1,2-dihexadecanoylglycerol + L-Serine → CMP + H+ + Phosphatidylserine (dihexadecanoyl, n-C16:0) in the cytosol. Phosphatidylserine syntase (n-C16:0) (EC 2.7.8.8), encoded by WP_047761405.1.
- H+ + Phosphatidylserine (dihexadecanoyl, n-C16:0) → CO2 + Phosphatidylethanolamine (dihexadecanoyl, n-C16:0) in the cytosol. Phosphatidylserine decarboxylase (n-C16:0) (EC 4.1.1.65), encoded by WP_047760376.1.
- H+ + Cis-hexadec-9-enoyl-[acyl-carrier protein] (n-C16:1) + Phosphate → Acyl carrier protein + Hexadecanoyl-phosphate (n-C16:1) in the cytosol. Acyl-(acyl carrier protein):phosphate acyltransferase (C16:1), encoded by WP_047761092.1 or (WP_047759914.1 and WP_047761092.1).
- Glycerol 3-phosphate + Hexadecanoyl-phosphate (n-C16:1) → 1-hexadec-9-enoyl-sn-glycerol 3-phosphate + H+ + Phosphate in the cytosol. Acyl-phosphate:glycerol-3-phosphate acyltransferase (C16:1), encoded by WP_047761798.1.
- 1-hexadec-9-enoyl-sn-glycerol 3-phosphate + Cis-hexadec-9-enoyl-[acyl-carrier protein] (n-C16:1) → Acyl carrier protein + 1,2-dihexadec-9-enoyl-sn-glycerol 3-phosphate in the cytosol. 1-hexadec-7-enoyl-sn-glycerol 3-phosphate O-acyltransferase (n-C16:1) (EC 2.3.1.51), encoded by WP_047760212.1 or WP_047760654.1 or WP_047761177.1 or WP_047761535.1.
- CTP + H+ + 1,2-dihexadec-9-enoyl-sn-glycerol 3-phosphate → CDP-1,2-dihexadec-9-enoylglycerol + Diphosphate in the cytosol. CDP-diacylglycerol synthetase (n-C16:1) (EC 2.7.7.41), encoded by WP_047761052.1.
- CDP-1,2-dihexadec-9-enoylglycerol + Glycerol 3-phosphate → CMP + H+ + Phosphatidylglycerophosphate (dihexadec-9-enoyl, n-C16:1) in the cytosol. Phosphatidylglycerol synthase (n-C16:1) (EC 2.7.8.5), encoded by WP_047760740.1.
- H2O + Phosphatidylglycerophosphate (dihexadec-9-enoyl, n-C16:1) → Phosphatidylglycerol (dihexadec-9-enoyl, n-C16:1) + Phosphate in the cytosol. Phosphatidylglycerol phosphate phosphatase (n-C16:1) (EC 3.1.3.27), encoded by WP_047761444.1.
- CDP-1,2-dihexadec-9-enoylglycerol + L-Serine → CMP + H+ + Phosphatidylserine (dihexadec-9-enoyl, n-C16:1) in the cytosol. Phosphatidylserine syntase (n-C16:1) (EC 2.7.8.8), encoded by WP_047761405.1.
- H+ + Phosphatidylserine (dihexadec-9-enoyl, n-C16:1) → CO2 + Phosphatidylethanolamine (dihexadec-9enoyl, n-C16:1) in the cytosol. Phosphatidylserine decarboxylase (n-C16:1) (EC 4.1.1.65), encoded by WP_047760376.1.
- H+ + Octadecanoyl-ACP (n-C18:0ACP) + Phosphate → Acyl carrier protein + Octadecanoyl-phosphate (n-C18:0) in the cytosol. Acyl-(acyl carrier protein):phosphate acyltransferase (C18:0), encoded by WP_047761092.1 or (WP_047759914.1 and WP_047761092.1).
- Glycerol 3-phosphate + Octadecanoyl-phosphate (n-C18:0) → 1-octadecanoyl-sn-glycerol 3-phosphate + H+ + Phosphate in the cytosol. Acyl-phosphate:glycerol-3-phosphate acyltransferase (C18:0), encoded by WP_047761798.1.
- 1-octadecanoyl-sn-glycerol 3-phosphate + Octadecanoyl-ACP (n-C18:0ACP) → Acyl carrier protein + 1,2-dioctadecanoyl-sn-glycerol 3-phosphate in the cytosol. 1-octadecanoyl-sn-glycerol 3-phosphate O-acyltransferase (n-C18:0) (EC 2.3.1.51), encoded by WP_047760212.1 or WP_047760654.1 or WP_047761177.1 or WP_047761535.1.
- CTP + H+ + 1,2-dioctadecanoyl-sn-glycerol 3-phosphate → CDP-1,2-dioctadecanoylglycerol + Diphosphate in the cytosol. CDP-diacylglycerol synthetase (n-C18:0) (EC 2.7.7.41), encoded by WP_047761052.1.
- CDP-1,2-dioctadecanoylglycerol + Glycerol 3-phosphate → CMP + H+ + Phosphatidylglycerophosphate (dioctadecanoyl, n-C18:0) in the cytosol. Phosphatidylglycerol synthase (n-C18:0) (EC 2.7.8.5), encoded by WP_047760740.1.
- H2O + Phosphatidylglycerophosphate (dioctadecanoyl, n-C18:0) → Phosphatidylglycerol (dioctadecanoyl, n-C18:0) + Phosphate in the cytosol. Phosphatidylglycerol phosphate phosphatase (n-C18:0) (EC 3.1.3.27), encoded by WP_047761444.1.
- CDP-1,2-dioctadecanoylglycerol + L-Serine → CMP + H+ + Phosphatidylserine (dioctadecanoyl, n-C18:0) in the cytosol. Phosphatidylserine syntase (n-C18:0) (EC 2.7.8.8), encoded by WP_047761405.1.
- H+ + Phosphatidylserine (dioctadecanoyl, n-C18:0) → CO2 + Phosphatidylethanolamine (dioctadecanoyl, n-C18:0) in the cytosol. Phosphatidylserine decarboxylase (n-C18:0) (EC 4.1.1.65), encoded by WP_047760376.1.
- H2O + 1,2-dioctadecanoyl-sn-glycerol 3-phosphate → 1,2-Diacyl-sn-glycerol (dioctadecanoyl, n-C18:0) + Phosphate in the cytosol. Phosphatidate phosphatase (n-C18:0), no gene assigned.
- 1,2-Diacyl-sn-glycerol (dioctadecanoyl, n-C18:0) + ATP → ADP + H+ + 1,2-dioctadecanoyl-sn-glycerol 3-phosphate in the cytosol. Diacylglycerol kinase (n-C18:0), encoded by WP_047761316.1.
- H+ + Cis-octadec-11-enoyl-[acyl-carrier protein] (n-C18:1) + Phosphate → Acyl carrier protein + Octadecanoyl-phosphate (n-C18:1) in the cytosol. Acyl-(acyl carrier protein):phosphate acyltransferase (C18:1), encoded by WP_047761092.1 or (WP_047759914.1 and WP_047761092.1).
- Glycerol 3-phosphate + Octadecanoyl-phosphate (n-C18:1) → 1-octadec-11-enoyl-sn-glycerol 3-phosphate + H+ + Phosphate in the cytosol. Acyl-phosphate:glycerol-3-phosphate acyltransferase (C18:1), encoded by WP_047761798.1.
- 1-octadec-11-enoyl-sn-glycerol 3-phosphate + Cis-octadec-11-enoyl-[acyl-carrier protein] (n-C18:1) → Acyl carrier protein + 1,2-dioctadec-11-enoyl-sn-glycerol 3-phosphate in the cytosol. 1-octadec-7-enoyl-sn-glycerol 3-phosphate O-acyltransferase (n-C18:1) (EC 2.3.1.51), encoded by WP_047760212.1 or WP_047760654.1 or WP_047761177.1 or WP_047761535.1.
- CTP + H+ + 1,2-dioctadec-11-enoyl-sn-glycerol 3-phosphate → CDP-1,2-dioctadec-11-enoylglycerol + Diphosphate in the cytosol. CDP-diacylglycerol synthetase (n-C18:1) (EC 2.7.7.41), encoded by WP_047761052.1.
- CDP-1,2-dioctadec-11-enoylglycerol + Glycerol 3-phosphate → CMP + H+ + Phosphatidylglycerophosphate (dioctadec-11-enoyl, n-C18:1) in the cytosol. Phosphatidylglycerol synthase (n-C18:1) (EC 2.7.8.5), encoded by WP_047760740.1.
- H2O + Phosphatidylglycerophosphate (dioctadec-11-enoyl, n-C18:1) → Phosphatidylglycerol (dioctadec-11-enoyl, n-C18:1) + Phosphate in the cytosol. Phosphatidylglycerol phosphate phosphatase (n-C18:1) (EC 3.1.3.27), encoded by WP_047761444.1.
- CDP-1,2-dioctadec-11-enoylglycerol + L-Serine → CMP + H+ + Phosphatidylserine (dioctadec-11-enoyl, n-C18:1) in the cytosol. Phosphatidylserine syntase (n-C18:1) (EC 2.7.8.8), encoded by WP_047761405.1.
- H+ + Phosphatidylserine (dioctadec-11-enoyl, n-C18:1) → CO2 + Phosphatidylethanolamine (dioctadec-11-enoyl, n-C18:1) in the cytosol. Phosphatidylserine decarboxylase (n-C18:1) (EC 4.1.1.65), encoded by WP_047760376.1.
- 1,2-Diacyl-sn-glycerol (didodecanoyl, n-C12:0) + ATP → ADP + H+ + 1,2-didodecanoyl-sn-glycerol 3-phosphate in the cytosol. Diacylglycerol kinase (n-C12:0), encoded by WP_047761316.1.
- 1,2-Diacyl-sn-glycerol (dihexadecanoyl, n-C16:0) + ATP → ADP + H+ + 1,2-dihexadecanoyl-sn-glycerol 3-phosphate in the cytosol. Diacylglycerol kinase (n-C16:0) (EC 2.7.1.107), encoded by WP_047761316.1.
- 1,2-Diacyl-sn-glycerol (dihexadec-9-enoyl, n-C16:1) + ATP → ADP + H+ + 1,2-dihexadec-9-enoyl-sn-glycerol 3-phosphate in the cytosol. Diacylglycerol kinase (n-C16:1), encoded by WP_047761316.1.
- 1,2-Diacyl-sn-glycerol (dioctadec-11-enoyl, n-C18:1) + ATP → ADP + H+ + 1,2-dioctadec-11-enoyl-sn-glycerol 3-phosphate in the cytosol. Diacylglycerol kinase (n-C18:1), encoded by WP_047761316.1.
- Sn-Glycero-3-phosphocholine + H2O → Choline + Glycerol 3-phosphate + H+ in the cytosol. Glycerophosphodiester phosphodiesterase (Glycerophosphocholine) (EC 3.1.4.46), encoded by WP_047759952.1.
- Dodecanoyl-ACP (n-C12:0ACP) + Glycerol 3-phosphate → 1-dodecanoyl-sn-glycerol 3-phosphate + Acyl carrier protein in the cytosol. Glycerol-3-phosphate acyltransferase (C12:0) (EC 2.3.1.15), encoded by WP_047761092.1.
- Glycerol 3-phosphate + Myristoyl-ACP (n-C14:0ACP) → 1-tetradecanoyl-sn-glycerol 3-phosphate + Acyl carrier protein in the cytosol. Glycerol-3-phosphate acyltransferase (C14:0) (EC 2.3.1.15), encoded by WP_047761092.1.
- Glycerol 3-phosphate + Palmitoyl-ACP (n-C16:0ACP) → 1-hexadecanoyl-sn-glycerol 3-phosphate + Acyl carrier protein in the cytosol. Glycerol-3-phosphate acyltransferase (C16:0) (EC 2.3.1.15), encoded by WP_047761092.1.
- Glycerol 3-phosphate + Cis-hexadec-9-enoyl-[acyl-carrier protein] (n-C16:1) → 1-hexadec-9-enoyl-sn-glycerol 3-phosphate + Acyl carrier protein in the cytosol. Glycerol-3-phosphate acyltransferase (C16:1) (EC 2.3.1.15), encoded by WP_047761092.1.
- Glycerol 3-phosphate + Octadecanoyl-ACP (n-C18:0ACP) → 1-octadecanoyl-sn-glycerol 3-phosphate + Acyl carrier protein in the cytosol. Glycerol-3-phosphate acyltransferase (C18:0) (EC 2.3.1.15), encoded by WP_047761092.1.
- Glycerol 3-phosphate + Cis-octadec-11-enoyl-[acyl-carrier protein] (n-C18:1) → 1-octadec-11-enoyl-sn-glycerol 3-phosphate + Acyl carrier protein in the cytosol. Glycerol-3-phosphate acyltransferase (C18:1) (EC 2.3.1.15), encoded by WP_047761092.1.
- Glycerol 3-phosphate + NAD+ ⇌ Dihydroxyacetone phosphate + H+ + NADH in the cytosol. Glycerol-3-phosphate dehydrogenase (NAD) (EC 1.1.1.94), encoded by WP_047760050.1.
- Dihydroxyacetone phosphate + H+ + NADPH → Glycerol 3-phosphate + NADP+ in the cytosol. Glycerol-3-phosphate dehydrogenase (NADP) (EC 1.1.1.94), encoded by WP_047760050.1.
- Sn-Glycero-3-phosphocholine + H2O → Choline + Glycerol 3-phosphate + H+ in the periplasm. Glycerophosphodiester phosphodiesterase (Glycerophosphocholine) (EC 3.1.4.46), encoded by WP_047759952.1.
- Glycerophosphoserine + H2O → Glycerol 3-phosphate + H+ + L-Serine in the cytosol. Glycerophosphodiester phosphodiesterase (Glycerophosphoserine) (EC 3.1.4.46), encoded by WP_047759952.1.
- Glycerophosphoserine + H2O → Glycerol 3-phosphate + H+ + L-Serine in the periplasm. Glycerophosphodiester phosphodiesterase (Glycerophosphoserine) (EC 3.1.4.46), encoded by WP_047759952.1.
- Sn-Glycero-3-phospho-1-inositol + H2O → Glycerol 3-phosphate + H+ + Myo-Inositol in the cytosol. Glycerophosphodiester phosphodiesterase (Glycerophosphoinositol) (EC 3.1.4.44), encoded by WP_047759952.1.
- Sn-Glycero-3-phospho-1-inositol + H2O → Glycerol 3-phosphate + H+ + Myo-Inositol in the periplasm. Glycerophosphodiester phosphodiesterase (Glycerophosphoinositol) (EC 3.1.4.44), encoded by WP_047759952.1.
- 2-Acyl-sn-glycero-3-phosphoethanolamine (n-C12:0) + H2O → Dodecanoate (n-C12:0) + Sn-Glycero-3-phosphoethanolamine + H+ in the cytosol. Lysophospholipase L2 (2-acylglycerophosphoethanolamine, n-C12:0), no gene assigned.
- 2-Acyl-sn-glycero-3-phosphoethanolamine (n-C12:0) + ATP + Dodecanoate (n-C12:0) → AMP + Phosphatidylethanolamine (didodecanoyl, n-C12:0) + Diphosphate in the cytosol. 2-acyl-glycerophospho-ethanolamine acyltransferase (n-C12:0), encoded by WP_047761253.1.
- 2-Acyl-sn-glycero-3-phosphoglycerol (n-C12:0) + ATP + Dodecanoate (n-C12:0) → AMP + Phosphatidylglycerol (didodecanoyl, n-C12:0) + Diphosphate in the cytosol. 2-acyl-glycerophospho-glycerol acyltransferase (n-C12:0), encoded by WP_047761253.1.
- Sn-Glycero-3-phosphoethanolamine + H2O → Ethanolamine + Glycerol 3-phosphate + H+ in the cytosol. Glycerophosphodiester phosphodiesterase (Glycerophosphoethanolamine) (EC 3.1.4.46), encoded by WP_047759952.1.
- 2-Acyl-sn-glycero-3-phosphoglycerol (n-C12:0) + H2O → Dodecanoate (n-C12:0) + Glycerophosphoglycerol + H+ in the cytosol. Lysophospholipase L2 (2-acylglycerophosphoglycerol, n-C12:0), no gene assigned.
- Glycerophosphoglycerol + H2O → Glycerol + Glycerol 3-phosphate + H+ in the cytosol. Glycerophosphodiester phosphodiesterase (Glycerophosphoglycerol) (EC 3.1.4.46), encoded by WP_047759952.1.
- H2O + Phosphatidylglycerophosphate (didodecanoyl, n-C12:0) → Phosphatidylglycerol (didodecanoyl, n-C12:0) + Phosphate in the periplasm. Phosphatidylglycerol phosphate phosphatase (periplasm, n-C14:0) (EC 3.1.3.27), encoded by WP_047761444.1.
- 2 Phosphatidylglycerol (didodecanoyl, n-C12:0) ⇌ Cardiolipin (tetradodecanoyl, n-C12:0) + Glycerol in the periplasm. Cardiolipin synthase (periplasmic, n-C12:0), encoded by WP_047761280.1 or WP_047761867.1 or WP_082131265.1.
- Cardiolipin (tetradodecanoyl, n-C12:0) + H2O → H+ + 1,2-didodecanoyl-sn-glycerol 3-phosphate + Phosphatidylglycerol (didodecanoyl, n-C12:0) in the periplasm. Cardiolipin hydrolase (periplasm, n-C12:0), no gene assigned.
- H2O + 1,2-didodecanoyl-sn-glycerol 3-phosphate → 1,2-Diacyl-sn-glycerol (didodecanoyl, n-C12:0) + Phosphate in the periplasm. Phosphatidate phosphatase (periplasmic, n-C12:0), no gene assigned.
- H2O + 1,2-didodecanoyl-sn-glycerol 3-phosphate → 1-dodecanoyl-sn-glycerol 3-phosphate + Dodecanoate (n-C12:0) + H+ in the periplasm. Phospholipase A2 (phosphatidate, n-C12:0) (periplasm) (EC 3.1.1.4), encoded by WP_047761530.1.
- 1-dodecanoyl-sn-glycerol 3-phosphate + H2O → Dodecanoate (n-C12:0) + Glycerol 3-phosphate + H+ in the periplasm. Lysophospholipase L1 (2-acylglycerophosphotidate, n-C12:0) (periplasm) (EC 3.1.1.5), no gene assigned.
- H2O + Phosphatidylglycerol (didodecanoyl, n-C12:0) → 2-Acyl-sn-glycero-3-phosphoglycerol (n-C12:0) + Dodecanoate (n-C12:0) + H+ in the periplasm. Phospholipase A1 (phosphatidylglycerol, n-C12:0) (periplasm), encoded by WP_047761530.1.
- 2 Phosphatidylglycerol (ditetradecanoyl, n-C14:0) ⇌ Cardiolipin (tetratetradecanoyl, n-C14:0) + Glycerol in the periplasm. Cardiolipin synthase (periplasmic, n-C14:0), encoded by WP_047761280.1 or WP_047761867.1 or WP_082131265.1.
- Cardiolipin (tetratetradecanoyl, n-C14:0) + H2O → H+ + 1,2-ditetradecanoyl-sn-glycerol 3-phosphate + Phosphatidylglycerol (ditetradecanoyl, n-C14:0) in the periplasm. Cardiolipin hydrolase (periplasm, n-C14:0), no gene assigned.
- H2O + 1,2-ditetradecanoyl-sn-glycerol 3-phosphate → 1-tetradecanoyl-sn-glycerol 3-phosphate + H+ + Tetradecanoate (n-C14:0) in the periplasm. Phospholipase A2 (phosphatidate, n-C14:0) (periplasm) (EC 3.1.1.4), encoded by WP_047761530.1.
- 1-tetradecanoyl-sn-glycerol 3-phosphate + H2O → Glycerol 3-phosphate + H+ + Tetradecanoate (n-C14:0) in the periplasm. Lysophospholipase L1 (2-acylglycerophosphotidate, n-C14:0) (periplasm) (EC 3.1.1.5), no gene assigned.
- H2O + Phosphatidylglycerol (ditetradecanoyl, n-C14:0) → 2-Acyl-sn-glycero-3-phosphoglycerol (n-C14:0) + H+ + Tetradecanoate (n-C14:0) in the periplasm. Phospholipase A1 (phosphatidylglycerol, n-C14:0) (periplasm), encoded by WP_047761530.1.
- 2 Phosphatidylglycerol (ditetradec-7-enoyl, n-C14:1) ⇌ Cardiolipin (tetratetradec-7-enoyl, n-C14:1) + Glycerol in the periplasm. Cardiolipin synthase (periplasmic, n-C14:1), encoded by WP_047761280.1 or WP_047761867.1 or WP_082131265.1.
- Cardiolipin (tetratetradec-7-enoyl, n-C14:1) + H2O → H+ + 1,2-ditetradec-7-enoyl-sn-glycerol 3-phosphate + Phosphatidylglycerol (ditetradec-7-enoyl, n-C14:1) in the periplasm. Cardiolipin hydrolase (periplasm, n-C14:1), no gene assigned.
- H2O + 1,2-ditetradec-7-enoyl-sn-glycerol 3-phosphate → 1-tetradec-7-enoyl-sn-glycerol 3-phosphate + H+ + Tetradecenoate (n-C14:1) in the periplasm. Phospholipase A2 (phosphatidate, n-C14:1) (periplasm) (EC 3.1.1.4), encoded by WP_047761530.1.
- 1-tetradec-7-enoyl-sn-glycerol 3-phosphate + H2O → Glycerol 3-phosphate + H+ + Tetradecenoate (n-C14:1) in the periplasm. Lysophospholipase L1 (2-acylglycerophosphotidate, n-C14:1) (periplasm) (EC 3.1.1.5), no gene assigned.
- H2O + Phosphatidylglycerol (ditetradec-7-enoyl, n-C14:1) → 2-Acyl-sn-glycero-3-phosphoglycerol (n-C14:1) + H+ + Tetradecenoate (n-C14:1) in the periplasm. Phospholipase A1 (phosphatidylglycerol, n-C14:1) (periplasm), encoded by WP_047761530.1.
- 2 Phosphatidylglycerol (dihexadecanoyl, n-C16:0) ⇌ Cardiolipin (tetrahexadecanoyl, n-C16:0) + Glycerol in the periplasm. Cardiolipin synthase (periplasmic, n-C16:0), encoded by WP_047761280.1 or WP_047761867.1 or WP_082131265.1.
- Cardiolipin (tetrahexadecanoyl, n-C16:0) + H2O → H+ + 1,2-dihexadecanoyl-sn-glycerol 3-phosphate + Phosphatidylglycerol (dihexadecanoyl, n-C16:0) in the periplasm. Cardiolipin hydrolase (periplasm, n-C16:0), no gene assigned.
- H2O + 1,2-dihexadecanoyl-sn-glycerol 3-phosphate → 1-hexadecanoyl-sn-glycerol 3-phosphate + H+ + Hexadecanoate (n-C16:0) in the periplasm. Phospholipase A2 (phosphatidate, n-C16:0) (periplasm) (EC 3.1.1.4), encoded by WP_047761530.1.
- 1-hexadecanoyl-sn-glycerol 3-phosphate + H2O → Glycerol 3-phosphate + H+ + Hexadecanoate (n-C16:0) in the periplasm. Lysophospholipase L1 (2-acylglycerophosphotidate, n-C16:0) (periplasm) (EC 3.1.1.5), no gene assigned.
- H2O + Phosphatidylglycerol (dihexadecanoyl, n-C16:0) → 2-Acyl-sn-glycero-3-phosphoglycerol (n-C16:0) + H+ + Hexadecanoate (n-C16:0) in the periplasm. Phospholipase A1 (phosphatidylglycerol, n-C16:0) (periplasm), encoded by WP_047761530.1.
- 2 Phosphatidylglycerol (dihexadec-9-enoyl, n-C16:1) ⇌ Cardiolipin (tetrahexadec-9-enoyl, n-C16:1) + Glycerol in the periplasm. Cardiolipin synthase (periplasmic, n-C16:1), encoded by WP_047761280.1 or WP_047761867.1 or WP_082131265.1.
- Cardiolipin (tetrahexadec-9-enoyl, n-C16:1) + H2O → H+ + 1,2-dihexadec-9-enoyl-sn-glycerol 3-phosphate + Phosphatidylglycerol (dihexadec-9-enoyl, n-C16:1) in the periplasm. Cardiolipin hydrolase (periplasm, n-C16:1), no gene assigned.
- H2O + 1,2-dihexadec-9-enoyl-sn-glycerol 3-phosphate → 1-hexadec-9-enoyl-sn-glycerol 3-phosphate + H+ + Hexadecenoate (n-C16:1) in the periplasm. Phospholipase A2 (phosphatidate, n-C16:1) (periplasm), encoded by WP_047761530.1.
- 1-hexadec-9-enoyl-sn-glycerol 3-phosphate + H2O → Glycerol 3-phosphate + H+ + Hexadecenoate (n-C16:1) in the periplasm. Lysophospholipase L1 (2-acylglycerophosphotidate, n-C16:1) (periplasm), no gene assigned.
- H2O + Phosphatidylglycerol (dihexadec-9-enoyl, n-C16:1) → 2-Acyl-sn-glycero-3-phosphoglycerol (n-C16:1) + H+ + Hexadecenoate (n-C16:1) in the periplasm. Phospholipase A1 (phosphatidylglycerol, n-C16:1) (periplasm), encoded by WP_047761530.1.
- 2 Phosphatidylglycerol (dioctadecanoyl, n-C18:0) ⇌ Cardiolipin (tetraoctadecanoyl, n-C18:0) + Glycerol in the periplasm. Cardiolipin synthase (periplasmic, n-C18:0), encoded by WP_047761280.1 or WP_047761867.1 or WP_082131265.1.
- Cardiolipin (tetraoctadecanoyl, n-C18:0) + H2O → H+ + 1,2-dioctadecanoyl-sn-glycerol 3-phosphate + Phosphatidylglycerol (dioctadecanoyl, n-C18:0) in the periplasm. Cardiolipin hydrolase (periplasm, n-C18:0), no gene assigned.
- H2O + 1,2-dioctadecanoyl-sn-glycerol 3-phosphate → 1-octadecanoyl-sn-glycerol 3-phosphate + H+ + Octadecanoate (n-C18:0) in the periplasm. Phospholipase A2 (phosphatidate, n-C18:0) (periplasm) (EC 3.1.1.4), encoded by WP_047761530.1.
- 1-octadecanoyl-sn-glycerol 3-phosphate + H2O → Glycerol 3-phosphate + H+ + Octadecanoate (n-C18:0) in the periplasm. Lysophospholipase L1 (2-acylglycerophosphotidate, n-C18:0) (periplasm) (EC 3.1.1.5), no gene assigned.
- H2O + Phosphatidylglycerol (dioctadecanoyl, n-C18:0) → 2-Acyl-sn-glycero-3-phosphoglycerol (n-C18:0) + H+ + Octadecanoate (n-C18:0) in the periplasm. Phospholipase A1 (phosphatidylglycerol, n-C18:0) (periplasm), encoded by WP_047761530.1.
- 2 Phosphatidylglycerol (dioctadec-11-enoyl, n-C18:1) ⇌ Cardiolipin (tetraoctadec-11-enoyl, n-C18:1) + Glycerol in the periplasm. Cardiolipin synthase (periplasmic, n-C18:1), encoded by WP_047761280.1 or WP_047761867.1 or WP_082131265.1.
- Cardiolipin (tetraoctadec-11-enoyl, n-C18:1) + H2O → H+ + 1,2-dioctadec-11-enoyl-sn-glycerol 3-phosphate + Phosphatidylglycerol (dioctadec-11-enoyl, n-C18:1) in the periplasm. Cardiolipin hydrolase (periplasm, n-C18:1), no gene assigned.
- H2O + 1,2-dioctadec-11-enoyl-sn-glycerol 3-phosphate → 1-octadec-11-enoyl-sn-glycerol 3-phosphate + H+ + Octadecenoate (n-C18:1) in the periplasm. Phospholipase A2 (phosphatidate, n-C18:1) (periplasm), encoded by WP_047761530.1.
- 1-octadec-11-enoyl-sn-glycerol 3-phosphate + H2O → Glycerol 3-phosphate + H+ + Octadecenoate (n-C18:1) in the periplasm. Lysophospholipase L1 (2-acylglycerophosphotidate, n-C18:1) (periplasm), no gene assigned.
- H2O + Phosphatidylglycerol (dioctadec-11-enoyl, n-C18:1) → 2-Acyl-sn-glycero-3-phosphoglycerol (n-C18:1) + H+ + Octadecenoate (n-C18:1) in the periplasm. Phospholipase A1 (phosphatidylglycerol, n-C18:1) (periplasm), encoded by WP_047761530.1.
- H2O + Phosphatidylglycerol (dioctadec-11-enoyl, n-C18:1) → 1-Acyl-sn-glycero-3-phosphoglycerol (n-C18:1) + H+ + Octadecenoate (n-C18:1) in the periplasm. Phospholipase A2 (phosphatidylglycerol, n-C18:1) (periplasm), encoded by WP_047761530.1.
- 1-Acyl-sn-glycero-3-phosphoglycerol (n-C18:1) + H2O → Glycerophosphoglycerol + H+ + Octadecenoate (n-C18:1) in the periplasm. Lysophospholipase L1 (2-acylglycerophosphoglycerol, n-C18:1) (periplasm), no gene assigned.
- Glycerophosphoglycerol + H2O → Glycerol + Glycerol 3-phosphate + H+ in the periplasm. Glycerophosphodiester phosphodiesterase (Glycerophosphoglycerol) (EC 3.1.4.46), encoded by WP_047759952.1.
- H2O + Phosphatidylglycerophosphate (ditetradecanoyl, n-C14:0) → Phosphatidylglycerol (ditetradecanoyl, n-C14:0) + Phosphate in the periplasm. Phosphatidylglycerol phosphate phosphatase (periplasm, n-C14:0), encoded by WP_047761444.1.
- H2O + Phosphatidylglycerophosphate (ditetradec-7-enoyl, n-C14:1) → Phosphatidylglycerol (ditetradec-7-enoyl, n-C14:1) + Phosphate in the periplasm. Phosphatidylglycerol phosphate phosphatase (periplasm, n-C14:1), encoded by WP_047761444.1.
- H2O + Phosphatidylglycerophosphate (dihexadecanoyl, n-C16:0) → Phosphatidylglycerol (dihexadecanoyl, n-C16:0) + Phosphate in the periplasm. Phosphatidylglycerol phosphate phosphatase (periplasm, n-C16:0) (EC 3.1.3.27), encoded by WP_047761444.1.
- H2O + Phosphatidylglycerophosphate (dihexadec-9-enoyl, n-C16:1) → Phosphatidylglycerol (dihexadec-9-enoyl, n-C16:1) + Phosphate in the periplasm. Phosphatidylglycerol phosphate phosphatase (periplasm, n-C16:1) (EC 3.1.3.27), encoded by WP_047761444.1.
- H2O + Phosphatidylglycerophosphate (dioctadecanoyl, n-C18:0) → Phosphatidylglycerol (dioctadecanoyl, n-C18:0) + Phosphate in the periplasm. Phosphatidylglycerol phosphate phosphatase (periplasm, n-C18:0) (EC 3.1.3.27), encoded by WP_047761444.1.
- H2O + Phosphatidylglycerophosphate (dioctadec-11-enoyl, n-C18:1) → Phosphatidylglycerol (dioctadec-11-enoyl, n-C18:1) + Phosphate in the periplasm. Phosphatidylglycerol phosphate phosphatase (periplasm, n-C18:1) (EC 3.1.3.27), encoded by WP_047761444.1.
- H2O + Phosphatidylethanolamine (didodecanoyl, n-C12:0) → 2-Acyl-sn-glycero-3-phosphoethanolamine (n-C12:0) + Dodecanoate (n-C12:0) + H+ in the periplasm. Phospholipase A1 (phosphatidylethanolamine, n-C12:0) (periplasm), encoded by WP_047761530.1.
- H2O + Phosphatidylethanolamine (ditetradecanoyl, n-C14:0) → 2-Acyl-sn-glycero-3-phosphoethanolamine (n-C14:0) + H+ + Tetradecanoate (n-C14:0) in the periplasm. Phospholipase A1 (phosphatidylethanolamine, n-C14:0) (periplasm), encoded by WP_047761530.1.
- H2O + Phosphatidylethanolamine (ditetradec-7-enoyl, n-C14:1) → 2-Acyl-sn-glycero-3-phosphoethanolamine (n-C14:1) + H+ + Tetradecenoate (n-C14:1) in the periplasm. Phospholipase A1 (phosphatidylethanolamine, n-C14:1) (periplasm), encoded by WP_047761530.1.
- H2O + Phosphatidylethanolamine (dihexadecanoyl, n-C16:0) → 2-Acyl-sn-glycero-3-phosphoethanolamine (n-C16:0) + H+ + Hexadecanoate (n-C16:0) in the periplasm. Phospholipase A1 (phosphatidylethanolamine, n-C16:0) (periplasm) (EC 3.1.1.32), encoded by WP_047761530.1.
- H2O + Phosphatidylethanolamine (dihexadec-9enoyl, n-C16:1) → 2-Acyl-sn-glycero-3-phosphoethanolamine (n-C16:1) + H+ + Hexadecenoate (n-C16:1) in the periplasm. Phospholipase A1 (phosphatidylethanolamine, n-C16:1) (periplasm), encoded by WP_047761530.1.
- H2O + Phosphatidylethanolamine (dioctadecanoyl, n-C18:0) → 2-Acyl-sn-glycero-3-phosphoethanolamine (n-C18:0) + H+ + Octadecanoate (n-C18:0) in the periplasm. Phospholipase A1 (phosphatidylethanolamine, n-C18:0) (periplasm) (EC 3.1.1.32), encoded by WP_047761530.1.
- H2O + Phosphatidylethanolamine (dioctadec-11-enoyl, n-C18:1) → 2-Acyl-sn-glycero-3-phosphoethanolamine (n-C18:1) + H+ + Octadecenoate (n-C18:1) in the periplasm. Phospholipase A1 (phosphatidylethanolamine, n-C18:1) (periplasm), encoded by WP_047761530.1.
- H2O + Phosphatidylethanolamine (dihexadecanoyl, n-C16:0) → 1-Acyl-sn-glycero-3-phosphoethanolamine (n-C16:0) + H+ + Hexadecanoate (n-C16:0) in the periplasm. Phospholipase A2 (phosphatidylethanolamine, n-C16:0) (periplasm), encoded by WP_047761530.1.
- 1-Acyl-sn-glycero-3-phosphoethanolamine (n-C16:0) + H2O → Sn-Glycero-3-phosphoethanolamine + H+ + Hexadecanoate (n-C16:0) in the periplasm. Lysophospholipase L1 (2-acylglycerophosphoethanolamine, n-C16:0) (periplasm), no gene assigned.
- Sn-Glycero-3-phosphoethanolamine + H2O → Ethanolamine + Glycerol 3-phosphate + H+ in the periplasm. Glycerophosphodiester phosphodiesterase (Glycerophosphoethanolamine) (EC 3.1.4.46), encoded by WP_047759952.1.
- H2O + Phosphatidylethanolamine (dioctadecanoyl, n-C18:0) → 1-Acyl-sn-glycero-3-phosphoethanolamine (n-C18:0) + H+ + Octadecanoate (n-C18:0) in the periplasm. Phospholipase A2 (phosphatidylethanolamine, n-C18:0) (periplasm), encoded by WP_047761530.1.
- 1-Acyl-sn-glycero-3-phosphoethanolamine (n-C18:0) + H2O → Sn-Glycero-3-phosphoethanolamine + H+ + Octadecanoate (n-C18:0) in the periplasm. Lysophospholipase L1 (2-acylglycerophosphoethanolamine, n-C18:0) (periplasm), no gene assigned.